Pavir.3KG441200 targets
Panicum virgatum, PlantRegMap

Method: promoter motif matches that lie in conserved elements or pass the FunTFBS conservation filter

Targets with a functional binding site (FunTFBS) (26):
Pavir.1KG225400, Pavir.1KG308300, Pavir.2KG421200, Pavir.2NG107900, Pavir.2NG365200, Pavir.3KG016400, Pavir.3NG130900, Pavir.4NG147200, Pavir.4NG276100, Pavir.4NG276300, Pavir.5KG107900, Pavir.6KG034900, Pavir.6NG191400, Pavir.8KG203600, Pavir.8NG051100, Pavir.8NG166800, Pavir.8NG226300, Pavir.8NG351200, Pavir.9KG145900, Pavir.9KG640400, Pavir.9NG523400, Pavir.9NG661200, Pavir.J208000, Pavir.J361300, Pavir.J361400,
Pavir.J496800

Targets with a motif in a conserved element (109):
Pavir.J042000 Pavir.6NG254000 Pavir.9NG206700 Pavir.9KG434000 Pavir.1NG050900 Pavir.8KG011000 Pavir.9NG304100 Pavir.5KG448500 Pavir.3KG556500 Pavir.J286400 Pavir.4KG290600 Pavir.5KG578900 Pavir.5NG321100 Pavir.8NG079000 Pavir.7NG383000 Pavir.J606400 Pavir.5NG585500 Pavir.7KG256400 Pavir.9KG101400 Pavir.1NG496500 Pavir.3NG152500 Pavir.1KG024500 Pavir.7NG321900 Pavir.7KG347700 Pavir.1KG034700
Pavir.6NG314300 Pavir.5NG057400 Pavir.3NG007800 Pavir.9NG418500 Pavir.8NG181600 Pavir.8KG345500 Pavir.3NG033300 Pavir.9NG193800 Pavir.5NG116700 Pavir.8KG159100 Pavir.5NG323900 Pavir.1NG014700 Pavir.7KG161400 Pavir.2KG316100 Pavir.4KG109300 Pavir.2KG251900 Pavir.8NG194400 Pavir.9KG264100 Pavir.2NG513600 Pavir.5KG287300 Pavir.9NG771100 Pavir.2NG346500 Pavir.J496400 Pavir.9NG075800 Pavir.3KG360900
Pavir.8NG012100 Pavir.9NG268100 Pavir.5NG098300 Pavir.6NG160000 Pavir.8NG356100 Pavir.2NG316700 Pavir.5NG327500 Pavir.3NG028900 Pavir.2NG207300 Pavir.1NG129700 Pavir.6KG157200 Pavir.8NG235000 Pavir.4NG325700 Pavir.1KG172700 Pavir.7NG114600 Pavir.1KG010200 Pavir.8NG158200 Pavir.8NG035100 Pavir.1KG191100 Pavir.8KG137600 Pavir.1NG463900 Pavir.6NG251600 Pavir.5KG395000 Pavir.1KG109000 Pavir.5KG706200
Pavir.4NG292400 Pavir.2NG316600 Pavir.5NG371400 Pavir.7KG051400 Pavir.5NG576400 Pavir.9KG548300 Pavir.9NG329100 Pavir.J284900 Pavir.9NG629800 Pavir.9KG410200 Pavir.9KG405800 Pavir.9NG639600 Pavir.9NG155500 Pavir.3KG022600 Pavir.9NG320400 Pavir.7KG423400 Pavir.4KG202100 Pavir.7KG224700 Pavir.3KG000700 Pavir.9NG046300 Pavir.3KG091400 Pavir.4KG195100 Pavir.9NG534300 Pavir.9NG590300 Pavir.8KG158900
Pavir.9NG547000 Pavir.5NG171700 Pavir.7NG435000 Pavir.2NG239700 Pavir.7NG361200 Pavir.7NG297200 Pavir.1KG030900 Pavir.3KG192000 Pavir.8NG004200
